Indole alkaloid biosynthesis - Nicotiana tomentosiformis
KEGG pathway nto00901
Organism: Nicotiana tomentosiformis (Eukaryotes > Plants > Eudicots > Nightshade family)
Genes are placed on KEGG's reference pathway by orthology. The organism may not use every step.
Class: Metabolism > Biosynthesis of other secondary metabolites

Reactions
Vindoline + Catharanthine <=> 3',4'-Anhydrovinblastine (R05858). Catalysed by peroxidase PRX1: 104084580, 104084590, 104084573.
L-Tryptophan => Tryptamine. L-Tryptophan <=> Tryptamine + CO2 (R00685, EC 4.1.1.105, 4.1.1.28). Catalysed by aromatic-L-amino-acid/L-tryptophan decarboxylase: 104113878, 104121182.
